A KEGG organism pathway
Organism: Sorex fumeus (smoky shrew) (Eukaryotes > Animals > Mammals > Eulipotyphla)
Projected from a reference pathway through KEGG orthologs, so not all of it need apply to this organism.

Interactions and regulation (reference wiring, genes placed by orthology)
* Key: -> activation, -| inhibition, => induced expression, =| repressed expression, --- binding, -+- dissociation, ..> indirect effect, -/- lost interaction, ... state change.
* MYC => CCND2
* ITGAL/ITGB2 --- ICAM1
* ICAM1 -> HRAS/KRAS/NRAS
* HRAS/KRAS/NRAS -> MAP2K1/MAP2K2
* MAP2K1/MAP2K2 -> MAPK1/MAPK3
* ICAM1 --- ITGAL/ITGB2
* CALR -> Calcium cation (indirect effect)
* Calcium cation -> PPP3CB group (PPP3CB, PPP3CA, PPP3CC, PPP3R2, PPP3R1, 130029548 [PPP3C])
* PPP3CB group -> NFATC1 group (NFATC1, NFATC2, NFATC3, NFATC4) (dephosphorylation)
* NFATC1 group => IL2
* CANX -> Calcium cation (indirect effect)
* IL2RB/IL2RG -> JAK1/JAK3
* JAK1/JAK3 -> STAT5B/130035201 [STAT5A] (phosphorylation)
* STAT5B/130035201 [STAT5A] => IL2
* B2M --- 130035214 [MHC1]/130036101 [MHC1]
* FDPS -> HRAS/KRAS/NRAS (indirect effect)
* 130026456 [CDKN2B] -| the complex of CDK4 + CCND1/CCND2/CCND3
* the complex of CDK4 + CCND1/CCND2/CCND3 phosphorylates RB1
* RB1 -+- E2F1/E2F2/E2F3
* MAD1L1 -> the complex of BUB1B + MAD2L1 + BUB3
* MAD2L1 -| CDC20
* BUB1B -| JUN
* JUN => MMP7
* ANAPC1 group (ANAPC1, ANAPC2, CDC27, ANAPC4, ANAPC5, CDC16, ANAPC7, CDC23, ANAPC10, ANAPC11, CDC26, ANAPC13, ANAPC15, ANAPC16) -| PTTG1; CCNB2 (ubiquitination)
* PTTG1 -| ESPL1
* ATM/ATR -> CHEK1/CHEK2 (phosphorylation)
* CHEK1/CHEK2 -> TP53 (phosphorylation)
* TP53 => CDKN1A
* CDKN1A -| the complex of CCNA1 group (CCNA1, CCNA2, CCNE2, CCNE1) + CDK2
* the complex of CCNA1 group + CDK2 phosphorylates RB1
* 130026434 [CDKN2A] -| the complex of CDK4 + CCND1/CCND2/CCND3
* TNF -> TNFRSF1A
* TNFRSF1A -> MAP3K1; MAP3K3 (indirect effect)
* MAP3K3 -> the complex of IKBKB + IKBKG + CHUK (phosphorylation)
* the complex of IKBKB + IKBKG + CHUK phosphorylates NFKBIA
* NFKBIA -+- NFKB1/RELA
* NFKB1/RELA => IL2; IL2RA; IL15; IL15RA; IL6; CSF2; LTA; 130017139 [BCL2L1]/130030294 [BCL2L1]; XIAP
* MAP3K1 -> MAP2K4 (phosphorylation)
* MAP2K4 -> MAPK10 group (MAPK10, MAPK9, TMPRSS12, MAPK8) (phosphorylation)
* MAPK10 group -> JUN (phosphorylation)
* IL1R1/IL1R2 -> MAP3K3 (indirect effect)
* PIK3R1 group (PIK3R1, PIK3R2, PIK3R3, PIK3CA, PIK3CD, PIK3CB) -> Phosphatidylinositol-3,4,5-trisphosphate
* Phosphatidylinositol-3,4,5-trisphosphate -> AKT3/AKT1/AKT2
* AKT3/AKT1/AKT2 -> JUN; the complex of IKBKB + IKBKG + CHUK (indirect effect)
* DLG1/130036685 [DLG1] -> PTEN
* PTEN -| Phosphatidylinositol-3,4,5-trisphosphate
* 130016829 [CD3D]/130016925 [CD3E]/130016929 [CD3G] -> MAP3K3 (indirect effect)
* LTBR -> MAP3K14 (indirect effect)
* MAP3K14 -> CHUK (phosphorylation)
* CHUK -> NFKB2
* NFKB2 => IL2; IL2RA; IL15; IL15RA; IL6; CSF2; LTA; 130017139 [BCL2L1]/130030294 [BCL2L1]; XIAP
* CD40 -> MAP3K14 (indirect effect)
* TNFRSF13C -> MAP3K14 (indirect effect)
* IKBKG -> CHUK
* TGFB1/TGFB2/TGFB3 -> TGFBR1/TGFBR2
* TGFBR1/TGFBR2 -> SMAD2/SMAD3 (phosphorylation)
* ADCY2 group (ADCY2, ADCY3, ADCY4, ADCY5, ADCY6, ADCY7, ADCY8, ADCY9, 130017598 [ADCY1]) -> 3',5'-Cyclic AMP
* 3',5'-Cyclic AMP -> PRKACA/PRKACB
* PRKACA/PRKACB -> CREB1 group (CREB1, CREB3, CREB3L3, CREB3L4, CREB3L2, CREB3L1, ATF2, ATF4, CREB5, ATF6B) (phosphorylation)
* CREB1 group => CCND1
* NFYB => 130040417 [MHC2]
* ELK4 group (ELK4, ELK1, SPI1, ETS1, ETS2) => FOS; EGR1; FOSL1; EGR2
* TCF3 => POLB; LCK; BAX; CDKN2C
* MYC => TERT

Genes
* FDPS (130032046): (RefSeq) farnesyl pyrophosphate synthase [K00787; EC 2.5.1.1, 2.5.1.10]
* PIK3CA (130020125): (RefSeq) phosphatidylinositol 4,5-bisphosphate 3-kinase catalytic subunit alpha isoform [K00922; EC 2.7.1.153]
* PIK3CD (130020360): (RefSeq) phosphatidylinositol 4,5-bisphosphate 3-kinase catalytic subunit delta isoform isoform X1 [K00922; EC 2.7.1.153]
* PIK3CB (130030750): (RefSeq) phosphatidylinositol 4,5-bisphosphate 3-kinase catalytic subunit beta isoform [K00922; EC 2.7.1.153]
* PTEN (130029799): (RefSeq) phosphatidylinositol 3,4,5-trisphosphate 3-phosphatase and dual-specificity protein phosphatase PTEN [K01110; EC 3.1.3.16, 3.1.3.48, 3.1.3.67]
* MMP7 (130024177): (RefSeq) matrilysin [K01397; EC 3.4.24.23]
* CDK4 (130026983): (RefSeq) cyclin-dependent kinase 4 [K02089; EC 2.7.11.22]
* BAX (130043928): apoptosis regulator BAX [K02159]
* BUB3 (130018075): cell cycle arrest protein BUB3 [K02180]
* CDK2 (130029159): (RefSeq) cyclin-dependent kinase 2 isoform X1 [K02206; EC 2.7.11.22]
* CHEK1 (130024250): (RefSeq) serine\/threonine-protein kinase Chk1 [K02216; EC 2.7.11.1]
* POLB (130026084): (RefSeq) DNA polymerase beta [K02330; EC 2.7.7.7, 4.2.99.-]
* ESPL1 (130029055): (RefSeq) separin [K02365; EC 3.4.22.49]
* MAD2L1 (130026149): mitotic spindle assembly checkpoint protein MAD2 [K02537]
* NFKB1 (130023569): nuclear factor NF-kappa-B p105 subunit [K02580]
* PIK3R1 (130021713): (RefSeq) phosphatidylinositol 3-kinase regulatory subunit alpha isoform X1 [K02649]
* PIK3R2 (130028969): (RefSeq) phosphatidylinositol 3-kinase regulatory subunit beta [K02649]
* PIK3R3 (130039072): (RefSeq) phosphatidylinositol 3-kinase regulatory subunit gamma [K02649]
* ETS1 (130016941): C-ets-1 [K02678]
* HRAS (130039909): GTPase HRas isoform X1 [K02833]
* TBP (130033266): transcription initiation factor TFIID TATA-box-binding protein [K03120]
* TBPL1 (130034418): transcription initiation factor TFIID TATA-box-binding protein [K03120]
* TBPL2 (130042016): transcription initiation factor TFIID TATA-box-binding protein [K03120]
* TNF (130035954): tumor necrosis factor superfamily, member 2 [K03156]
* TNFRSF1A (130016188): tumor necrosis factor receptor superfamily member 1A [K03158]
* LTBR (130016175): lymphotoxin beta receptor TNFR superfamily member 3 [K03159]
* CD40 (130030498): tumor necrosis factor receptor superfamily member 5 [K03160]
* ANAPC1 (130036868): anaphase-promoting complex subunit 1 [K03348]
* ANAPC2 (130040873): anaphase-promoting complex subunit 2 [K03349]
* CDC27 (130035454): anaphase-promoting complex subunit 3 [K03350]
* ANAPC4 (130033952): anaphase-promoting complex subunit 4 [K03351]
* ANAPC5 (130016436): anaphase-promoting complex subunit 5 [K03352]
* CDC16 (130037842): anaphase-promoting complex subunit 6 [K03353]
* ANAPC7 (130016427): anaphase-promoting complex subunit 7 [K03354]
* CDC23 (130032852): anaphase-promoting complex subunit 8 [K03355]
* ANAPC10 (130028292): anaphase-promoting complex subunit 10 [K03357]
* ANAPC11 (130024764): anaphase-promoting complex subunit 11 [K03358]
* CDC26 (130018830): anaphase-promoting complex subunit 12 [K03359]
* CDC20 (130039101): cell division cycle 20, cofactor of APC complex [K03363]
* PRKACA (130028691): cAMP-dependent protein kinase catalytic subunit alpha [K04345; EC 2.7.11.11]
* PRKACB (130032069): cAMP-dependent protein kinase catalytic subunit beta isoform X1 [K04345; EC 2.7.11.11]
* PPP3CB (130022570): (RefSeq) serine\/threonine-protein phosphatase 2B catalytic subunit beta isoform isoform X1 [K04348; EC 3.1.3.16]
* PPP3CA (130023492): (RefSeq) protein phosphatase 3 catalytic subunit alpha isoform X1 [K04348; EC 3.1.3.16]
* PPP3CC (130028341): (RefSeq) serine\/threonine-protein phosphatase 2B catalytic subunit gamma isoform [K04348; EC 3.1.3.16]
* 130029548: LOW QUALITY PROTEIN: serine\/threonine-protein phosphatase 2B catalytic subunit beta isoform-like [K04348; EC 3.1.3.16]
* MAP2K1 (130035238): dual specificity mitogen-activated protein kinase kinase 1 isoform X1 [K04368; EC 2.7.12.2]
* MAP2K2 (130028914): (RefSeq) dual specificity mitogen-activated protein kinase kinase 2 [K04369; EC 2.7.12.2]
* MAPK1 (130029757): mitogen-activated protein kinase 1 [K04371; EC 2.7.11.24]
* MAPK3 (130045948): mitogen-activated protein kinase 3 isoform X1 [K04371; EC 2.7.11.24]
* ATF4 (130044847): cyclic AMP-dependent transcription factor ATF-4 [K04374]
* ELK1 (130036741): ETS domain-containing protein Elk-1 [K04375]
* ELK4 (130028318): ETS domain-containing protein Elk-4 [K04376]
* MYC (130021243): Myc proto-oncogene protein [K04377]
* FOS (130041287): (RefSeq) protein c-Fos [K04379]
* IL1R1 (130035563): interleukin 1 receptor type I [K04386]
* IL1R2 (130035789): interleukin 1 receptor type II [K04387]
* TGFBR2 (130037641): (RefSeq) TGF-beta receptor type-2 [K04388; EC 2.7.11.30]
* MAP3K1 (130021358): (RefSeq) mitogen-activated protein kinase kinase kinase 1 [K04416; EC 2.7.11.25]
* MAP3K3 (130035356): (RefSeq) mitogen-activated protein kinase kinase kinase 3 isoform X1 [K04421; EC 2.7.11.25]
* MAP2K4 (130027171): (RefSeq) dual specificity mitogen-activated protein kinase kinase 4 isoform X1 [K04430; EC 2.7.12.2]
* MAPK10 (130020584): (RefSeq) mitogen-activated protein kinase 10 isoform X1 [K04440; EC 2.7.11.24]
* MAPK9 (130024883): (RefSeq) mitogen-activated protein kinase 9 isoform X1 [K04440; EC 2.7.11.24]
* TMPRSS12 (130029124): (RefSeq) LOW QUALITY PROTEIN: transmembrane protease serine 12 [K04440; EC 2.7.11.24]
* MAPK8 (130038554): (RefSeq) mitogen-activated protein kinase 8 isoform X1 [K04440; EC 2.7.11.24]
* NFATC1 (130039625): nuclear factor of activated T-cells, cytoplasmic 1 [K04446]
* JUN (130031088): transcription factor AP-1 [K04448]
* ATF2 (130019652): cyclic AMP-dependent transcription factor ATF-2 [K04450]
* TP53 (130024222): tumor protein p53 [K04451]
* AKT3 (130016552): (RefSeq) RAC-gamma serine\/threonine-protein kinase isoform X1 [K04456; EC 2.7.11.1]
* AKT1 (130023234): (RefSeq) RAC-alpha serine\/threonine-protein kinase [K04456; EC 2.7.11.1]
* AKT2 (130043398): (RefSeq) RAC-beta serine\/threonine-protein kinase [K04456; EC 2.7.11.1]
* MAP3K14 (130035175): (RefSeq) mitogen-activated protein kinase kinase kinase 14 [K04466; EC 2.7.11.25]
* CHUK (130029727): (RefSeq) inhibitor of nuclear factor kappa-B kinase subunit alpha [K04467; EC 2.7.11.10]
* NFKB2 (130029906): nuclear factor of kappa light polypeptide gene enhancer in B-cells 2 [K04469]
* CREBBP (130042782): (RefSeq) CREB-binding protein isoform X1 [K04498; EC 2.3.1.48]
* EP300 (130044883): (RefSeq) histone acetyltransferase p300 [K04498; EC 2.3.1.48]
* SMAD2 (130045341): mothers against decapentaplegic homolog 2 [K04500]
* SMAD4 (130045257): mothers against decapentaplegic homolog 4 [K04501]
* FOSL1 (130039974): fos-like antigen 1 [K04502]
* CCND1 (130039843): G1/S-specific cyclin-D1 [K04503]
* 130017139: bcl-2-like protein 1 [K04570]
* 130030294: bcl-2-like protein 1 [K04570]
* TGFBR1 (130026308): (RefSeq) TGF-beta receptor type-1 isoform X1 [K04674; EC 2.7.11.30]
* 130026456: cyclin-dependent kinase inhibitor 2B [K04685]
* XIAP (130034174): (RefSeq) E3 ubiquitin-protein ligase XIAP [K04725; EC 2.3.2.27]
* ATM (130016902): (RefSeq) serine-protein kinase ATM isoform X1 [K04728; EC 2.7.11.1]
* NFKBIA (130041473): (RefSeq) NF-kappa-B inhibitor alpha [K04734]
* RELA (130040016): transcription factor p65 [K04735]
* IL2RA (130023980): interleukin 2 receptor alpha [K05068]
* IL2RB (130044816): interleukin 2 receptor beta [K05069]
* IL2RG (130038156): interleukin 2 receptor gamma [K05070]
* IL15RA (130023979): interleukin 15 receptor alpha [K05074]
* TNFRSF13C (130044830): tumor necrosis factor receptor superfamily member 13C [K05151]
* IL6 (130027422): interleukin 6 [K05405]
* CSF2 (130033060): granulocyte-macrophage colony-stimulating factor [K05427]
* IL2 (130042363): interleukin 2 [K05429]
* IL15 (130028220): interleukin 15 [K05433]
* LTA (130036040): lymphotoxin alpha (TNF superfamily, member 1) [K05468]
* ITGAL (130044991): integrin alpha L [K05718]
* TSPO2 (130044699): translocator protein [K05770]
* TSPO (130044877): translocator protein [K05770]
* LCK (130031891): (RefSeq) tyrosine-protein kinase Lck [K05856; EC 2.7.10.2]
* VDAC1 (130032919): voltage-dependent anion channel protein 1 [K05862]
* SLC25A6 (130019008): solute carrier family 25 (mitochondrial adenine nucleotide translocator), member 4/5/6/31 [K05863]
* SLC25A4 (130023516): solute carrier family 25 (mitochondrial adenine nucleotide translocator), member 4/5/6/31 [K05863]
* SLC25A5 (130034182): solute carrier family 25 (mitochondrial adenine nucleotide translocator), member 4/5/6/31 [K05863]
* SLC25A31 (130042374): solute carrier family 25 (mitochondrial adenine nucleotide translocator), member 4/5/6/31 [K05863]
* CREB1 (130020896): cyclic AMP-responsive element-binding protein 1 isoform X1 [K05870]
* KAT2A (130035335): (RefSeq) histone acetyltransferase KAT2A [K06062; EC 2.3.1.48]
* KAT2B (130037464): (RefSeq) histone acetyltransferase KAT2B [K06062; EC 2.3.1.48]
* PPP3R2 (130026302): serine/threonine-protein phosphatase 2B regulatory subunit [K06268]
* PPP3R1 (130036743): serine/threonine-protein phosphatase 2B regulatory subunit [K06268]
* TLN1 (130026319): talin [K06271]
* TLN2 (130029141): talin [K06271]
* 130016829: T-cell surface glycoprotein CD3 delta chain [K06450]
* 130016925: T-cell surface glycoprotein CD3 epsilon chain [K06451]
* 130016929: T-cell surface glycoprotein CD3 gamma chain [K06452]
* CD4 (130016198): T-cell surface glycoprotein CD4 [K06454]
* ITGB2 (130028632): (RefSeq) integrin beta-2 [K06464]
* ICAM1 (130028994): intercellular adhesion molecule 1 [K06490]
* RB1 (130019128): retinoblastoma-associated protein [K06618]
* E2F3 (130040404): transcription factor E2F3 [K06620]
* 130026434: cyclin-dependent kinase inhibitor 2A [K06621]
* CDKN2C (130031106): cyclin-dependent kinase inhibitor 2C [K06622]
* CDKN1A (130044692): cyclin-dependent kinase inhibitor 1A [K06625]
* CCNE2 (130020301): G1/S-specific cyclin-E1 [K06626]
* CCNE1 (130043764): G1/S-specific cyclin-E1 [K06626]
* CCNA1 (130019286): cyclin-A [K06627]
* CCNA2 (130042337): cyclin-A [K06627]
* PTTG1 (130041092): securin [K06635]
* BUB1B (130041435): (RefSeq) mitotic checkpoint serine\/threonine-protein kinase BUB1 beta [K06637; EC 2.7.11.1]
* ATR (130023434): (RefSeq) serine\/threonine-protein kinase ATR [K06640; EC 2.7.11.1]
* CHEK2 (130025781): (RefSeq) serine\/threonine-protein kinase Chk2 [K06641; EC 2.7.11.1]
* MAD1L1 (130036598): mitotic spindle assembly checkpoint protein MAD1 [K06679]
* NRP1 (130039636): neuropilin 1 [K06724]
* 130035214: patr class I histocompatibility antigen, A-2 alpha chain-like isoform X1 [K06751]
* 130036101: HLA class I histocompatibility antigen, B alpha chain-like [K06751]
* 130040417: HLA class II histocompatibility antigen, DM beta chain [K06752]
* IKBKB (130026074): (RefSeq) inhibitor of nuclear factor kappa-B kinase subunit beta [K07209; EC 2.7.11.10]
* IKBKG (130017945): inhibitor of nuclear factor kappa-B kinase subunit gamma [K07210]
* SLC2A1 (130031367): MFS transporter, SP family, solute carrier family 2 (facilitated glucose transporter), member 1 [K07299]
* KRAS (130042439): GTPase KRas isoform X1 [K07827]
* NRAS (130015763): GTPase NRas [K07828]
* RAN (130024820): (RefSeq) GTP-binding nuclear protein Ran [K07936]
* 130017598: adenylate cyclase type 1 [K08041; EC 4.6.1.1]
* ADCY2 (130018356): (RefSeq) adenylate cyclase type 2 [K08042; EC 4.6.1.1]
* ADCY3 (130031339): (RefSeq) adenylate cyclase type 3 [K08043; EC 4.6.1.1]
* ADCY4 (130041522): (RefSeq) adenylate cyclase type 4 [K08044; EC 4.6.1.1]
* ADCY5 (130034999): adenylate cyclase type 5 [K08045; EC 4.6.1.1]
* ADCY6 (130029208): (RefSeq) adenylate cyclase type 6 isoform X1 [K08046; EC 4.6.1.1]
* ADCY7 (130043807): (RefSeq) adenylate cyclase type 7 isoform X1 [K08047; EC 4.6.1.1]
* ADCY8 (130037605): (RefSeq) adenylate cyclase type 8 isoform X1 [K08048; EC 4.6.1.1]
* ADCY9 (130042783): (RefSeq) adenylate cyclase type 9 [K08049; EC 4.6.1.1]
* CANX (130024865): (RefSeq) calnexin isoform X1 [K08054]
* B2M (130042045): beta-2-microglobulin [K08055]
* CALR (130028598): calreticulin [K08057]
* NFYB (130023909): nuclear transcription Y subunit beta [K08065]
* TRRAP (130036607): transformation/transcription domain-associated protein [K08874]
* CREB5 (130027313): cyclic AMP-responsive element-binding protein 5 isoform X1 [K09047]
* CREB3 (130026323): cyclic AMP-responsive element-binding protein 3 [K09048]
* CREB3L3 (130028912): cyclic AMP-responsive element-binding protein 3-like protein 3 isoform X1 [K09048]
* CREB3L4 (130031452): cyclic AMP-responsive element-binding protein 3-like protein 4 [K09048]
* CREB3L2 (130032444): cyclic AMP-responsive element-binding protein 3-like protein 2 isoform X1 [K09048]
* CREB3L1 (130038985): cyclic AMP-responsive element-binding protein 3-like protein 1 [K09048]
* ATF6B (130035331): cyclic AMP-dependent transcription factor ATF-6 beta [K09049]
* TCF3 (130022053): transcription factor E2-alpha [K09063]
* EGR1 (130032838): early growth response protein 1 [K09203]
* MSX2 (130021532): homeobox protein MSX [K09341]
* MSX1 (130040762): homeobox protein MSX [K09341]
* E2F2 (130032028): transcription factor E2F2 [K09389]
* SPI1 (130043903): transcription factor PU.1 [K09438]
* CCND2 (130018333): G1/S-specific cyclin-D2 [K10151]
* CCND3 (130034793): G1/S-specific cyclin-D3 [K10152]
* TERT (130042842): (RefSeq) telomerase reverse transcriptase [K11126; EC 2.7.7.49]
* JAK1 (130031053): (RefSeq) tyrosine-protein kinase JAK1 [K11217; EC 2.7.10.2]
* JAK3 (130028927): (RefSeq) tyrosine-protein kinase JAK3 [K11218; EC 2.7.10.2]
* 130035201: signal transducer and activator of transcription 5A [K11223]
* STAT5B (130035382): signal transducer and activator of transcription 5B [K11224]
* KAT5 (130040019): (RefSeq) histone acetyltransferase KAT5 isoform X1 [K11304; EC 2.3.1.48]
* DLG1 (130030051): disks large protein 1 [K12076]
* 130036685: disks large protein 1 [K12076]
* ANAPC13 (130030537): anaphase-promoting complex subunit 13 [K12456]
* EGR2 (130017218): early growth response protein 2 [K12496]
* TGFB1 (130044165): transforming growth factor beta-1 [K13375]
* TGFB2 (130020092): transforming growth factor beta-2 [K13376]
* TGFB3 (130041460): transforming growth factor beta-3 [K13377]
* XPO1 (130033416): exportin-1 [K14290]
* VDAC2 (130022568): voltage-dependent anion channel protein 2 [K15040]
* VDAC3 (130026200): voltage-dependent anion channel protein 3 [K15041]
* 130043510: voltage-dependent anion channel protein 3 [K15041]
* RANBP3 (130016553): Ran-binding protein 3 [K15304]
* VAC14 (130044340): vacuole morphology and inheritance protein 14 [K15305]
* ZFP36 (130043834): tristetraprolin [K15308]
* CRTC1 (130028600): CREB-regulated transcription coactivator 1 [K15309]
* CRTC2 (130031393): CREB-regulated transcription coactivator 2 [K16333]
* CRTC3 (130032888): CREB-regulated transcription coactivator 3 [K16334]
* NFATC2 (130018814): nuclear factor of activated T-cells, cytoplasmic 2 [K17332]
* NFATC3 (130043821): nuclear factor of activated T-cells, cytoplasmic 3 [K17333]
* NFATC4 (130041574): nuclear factor of activated T-cells, cytoplasmic 4 [K17334]
* E2F1 (130030292): transcription factor E2F1 [K17454]
* CCNB2 (130038982): G2/mitotic-specific cyclin-B2 [K21770]
* ETS2 (130028737): C-ets-2 [K21932]
* SMAD3 (130035370): mothers against decapentaplegic homolog 3 [K23605]
* ANAPC15 (130025096): anaphase-promoting complex subunit 15 [K25228]
* ANAPC16 (130022724): anaphase-promoting complex subunit 16 [K25229]

The pathway described above: Human T-cell leukemia virus 1 infection - Sorex fumeus (smoky shrew)
KEGG pathway sfum05166
Class: Human Diseases > Infectious disease: viral
